Coenzyme F0 biosynthesis in Kribbella jiaozuonensis

Class: Cofactor biosynthesis. Proteins placed by automatic annotation (unreviewed entries).

Member: 5-amino-6-(D-ribitylamino)uracil--L-tyrosine 4-hydroxyphenyl transferase (EC 2.5.1.147); 7,8-didemethyl-8-hydroxy-5-deazariboflavin synthase (EC 4.3.1.32). Genes: FDA38_24730 (A0A4V5UZ35)
  5-amino-6-(D-ribitylamino)uracil + L-tyrosine + S-adenosyl-L-methionine = 5-amino-5-(4-hydroxybenzyl)-6-(D-ribitylimino)-5,6-dihydrouracil + 2-iminoacetate + 5'-deoxyadenosine + L-methionine + H(+) [RHEA:55200]
  5-amino-5-(4-hydroxybenzyl)-6-(D-ribitylimino)-5,6-dihydrouracil + S-adenosyl-L-methionine = 7,8-didemethyl-8-hydroxy-5-deazariboflavin + 5'-deoxyadenosine + L-methionine + NH4(+) + H(+) [RHEA:55204]
